guanosine ribonucleotides de novo biosynthesis

Organism: Capsicum annuum
Source: CannuumCyc enzyme list, placed on PMN pathways by enzyme name (computationally predicted pathway/genome database)

Identifier: PWY-7221
Pathway class: Purine Riboucleotide De Novo Biosynthesis
Part of: superpathway of purine nucleotides de novo biosynthesis I; superpathway of guanosine nucleotides de novo biosynthesis I
Linked pathways: IMP -> Inosine-5'-phosphate Biosynthesis; GDP -> guanosine deoxyribonucleotides de novo biosynthesis I; GTP -> guanosine deoxyribonucleotides de novo biosynthesis II
Evidence in the reference record: experimental

Summary (from the reference record of this pathway):
The first purine nucleotide that is synthesized de novo is IMP. IMP is converted to XMP by the enzyme inosine 5'-monophosphate dehydrogenase, and the latter is converted to the first guanosine nucleotide, GMP, by the action of GMP synthetase, an enzyme that can use either glutamine or ammonia as substrate. GMP is phosphorylated to GDP and subsequently to GTP by the enzymes guanylate kinase and nucleoside diphosphate kinase, respectively. In bacterial systems genetic studies indicate that the majority of de novo purine biosynthetic genes are unlinked but may act as a single unit of regulation controlled by the `purR' repressor protein [PMID 2404765].

Reactions in order:
1. IMP + H2O + NAD+ <=> XMP + NADH + H+ (EC 1.1.1.205; IMP-DEHYDROG-RXN)
   enzyme: inosine 5'-monophosphate dehydrogenase, encoded by CA10g20120
2. XMP + H2O + L-glutamine + ATP => 2 H+ + L-glutamate + GMP + diphosphate + AMP (EC 6.3.5.2; GMP-SYN-GLUT-RXN)
   enzyme: xanthosine-5'-phosphate:L-glutamine amido-ligase (AMP-forming), encoded by CA01g02520, CA01g02530
3. ATP + GMP <=> ADP + GDP (EC 2.7.4.8; GUANYL-KIN-RXN)
   enzyme: guanylate kinase, encoded by CA12g07970, CA10g20500, CA03g12850
4. ATP + GDP => ADP + GTP (EC 2.7.4.6; GDPKIN-RXN)
   no enzyme is linked to this step in the database

Genes (6): CA10g20120, CA01g02520, CA01g02530, CA12g07970, CA10g20500, CA03g12850
